AGORA2 Lactobacillus crispatus FB077 07: Fructose and mannose metabolism
Organism: Lactobacillus crispatus FB077 07
18 reactions and 24 genes.
Reactions are grouped by the subsystem they have in other AGORA2 strains.

1. ATP:D-allose 6-phosphotransferase
   D-Allose + ATP <-> ADP + D-Allose 6-phosphate + proton  (cytoplasm)
   Genes: E6A57_RS07455

2. ATP:erythritol 4-phosphotransferase
   ATP + Erythritol <-> ADP + D-Erythritol 4-phosphate  (cytoplasm)
   Genes: HMPREF9249_RS09860 or WP_005728210.1

3. Fucokinase, EC 2.7.1.52
   ATP + L-fucose -> ADP + L-Fucose 1-phosphate + proton  (cytoplasm)
   Genes: HMPREF9249_RS04060 or pfkB

4. Hexokinase (D-Mannose:ATP), EC 2.7.1.1, 2.7.1.7
   ATP + D-Mannose -> ADP + proton + D-Mannose 6-phosphate  (cytoplasm)

5. Mannose-6-Phosphate Isomerase, EC 5.3.1.8
   D-Mannose 6-phosphate <-> D-Fructose 6-phosphate  (cytoplasm)
   Genes: HMPREF9249_RS05395 or WP_005718751.1

6. ADP:D-fructose-6-phosphate 1-phosphotransferase
   ADP + D-Fructose 6-phosphate <-> AMP + D-Fructose 1,6-bisphosphate + proton  (cytoplasm)
   Genes: HMPREF9249_RS06230 or WP_005724279.1

7. ITP:D-fructose-6-phosphate 1-phosphotransferase
   D-Fructose 6-phosphate + ITP(3-) <-> D-Fructose 1,6-bisphosphate + proton + IDP(3-)  (cytoplasm)
   Genes: HMPREF9249_RS10270 or HMPREF9249_RS10275

8. D-Fructose-6-phosphate D-erythrose-4-phosphate-lyase, EC 4.1.2.22
   D-Fructose 6-phosphate + hydrogenphosphate -> Acetyl phosphate + D-Erythrose 4-phosphate + Water  (cytoplasm)
   Genes: HMPREF9249_RS01390 or HMPREF9249_RS06190

9. mannitol-1-phosphate 5-dehydrogenase, EC 1.1.1.17
   D-Mannitol 1-phosphate + Nicotinamide adenine dinucleotide <-> D-Fructose 6-phosphate + proton + Nicotinamide adenine dinucleotide - reduced  (cytoplasm)
   Genes: HMPREF9249_RS06830 or WP_005720867.1 or HMPREF9249_RS06830 or WP_005720867.1

10. UTP:D-Fructose-6-Phosphate 1-Phosphotransferase
   D-Fructose 6-phosphate + UTP -> D-Fructose 1,6-bisphosphate + proton + UDP  (cytoplasm)
   Genes: HMPREF9249_RS10275 or HMPREF9249_RS10270

11. Rhamnulose-1-phosphate aldolase, EC 4.1.2.19
   L-Rhamnulose 1-phosphate <-> Dihydroxyacetone phosphate + (S)-lactaldehyde  (cytoplasm)
   Genes: HMPREF9249_RS01390 or HMPREF9249_RS06190

12. D-Fructose 1-Phosphate D-Glyceraldehyde-3-Phosphate-Lyase, EC 4.1.2.13
   D-Fructose 1-phosphate <-> Dihydroxyacetone phosphate + D-Glyceraldehyde  (cytoplasm)
   Genes: HMPREF9249_RS02715

13. Triokinase, EC 2.7.1.28
   ATP + D-Glyceraldehyde -> ADP + Glyceraldehyde 3-phosphate + proton  (cytoplasm)
   Genes: HMPREF9249_RS05545 or WP_005722750.1

14. salicylaldehyde:NAD+ oxidoreductase
   Water + Nicotinamide adenine dinucleotide + Salicylaldehyde <-> 2 proton + Nicotinamide adenine dinucleotide - reduced + Salicylic acid, o-Hydroxybenzoic acid  (cytoplasm)
   Genes: WP_005728103.1 or HMPREF9249_RS04805

15. xylose isomerase, EC 5.3.1.5
   D-glucose <-> D-Fructose  (cytoplasm)
   Genes: HMPREF9249_RS05365 or WP_005718758.1

16. Hexokinase (D-Fructose:ATP), EC 2.7.1.1, 2.7.1.4
   ATP + D-Fructose -> ADP + D-Fructose 6-phosphate + proton  (cytoplasm)

17. Ketohexokinase, EC 2.7.1.3
   ATP + D-Fructose -> ADP + D-Fructose 1-phosphate + proton  (cytoplasm)
   Genes: HMPREF9249_RS12575 or HMPREF9249_RS03560

18. UTP:D-Tagatose 6-phosphate 1-phosphotransferase
   D-Tagatose 6-phosphate + UTP <-> proton + D-Tagatose 1,6-biphosphate + UDP  (cytoplasm)
   Genes: HMPREF9249_RS10270 or HMPREF9249_RS10275

Genes: E6A57_RS07455, HMPREF9249_RS06230, WP_005724279.1, HMPREF9249_RS09860, WP_005728210.1, HMPREF9249_RS01390, HMPREF9249_RS06190, HMPREF9249_RS02715, HMPREF9249_RS04060, pfkB, HMPREF9249_RS10270, HMPREF9249_RS10275, HMPREF9249_RS12575, HMPREF9249_RS03560, HMPREF9249_RS06830, WP_005720867.1, HMPREF9249_RS05395, WP_005718751.1, WP_005728103.1, HMPREF9249_RS04805, HMPREF9249_RS05545, WP_005722750.1, HMPREF9249_RS05365, WP_005718758.1